# Cell cycle organisation > cell cycle control > cyclin-dependent regulation > cyclin-dependent protein kinase complex > catalytic component CDKF

Organism: Coffea canephora
Source: MapMan bin assignment (PLAZA 5.0)

Genes assigned to this bin (1):
- Cc06_g09960

Identifier: 13.1.1.2.6
Parent bin: Cell cycle organisation > cell cycle control > cyclin-dependent regulation > cyclin-dependent protein kinase complex
